Organism: Acanthisitta chloris. Proteins placed by automatic annotation (unreviewed entries).

Member: [heparan sulfate]-glucosamine N-sulfotransferase (EC 2.8.2.8). Genes: N310_13175 (A0A091MH45)
  alpha-D-glucosaminyl-[heparan sulfate](n) + 3'-phosphoadenylyl sulfate = N-sulfo-alpha-D-glucosaminyl-[heparan sulfate](n) + adenosine 3',5'-bisphosphate + 2 H(+) [RHEA:21980]
Member: protein xylosyltransferase (EC 2.4.2.26). Genes: N310_01246 (A0A091MEK2), N310_07980 (A0A091MME6)
  L-seryl-[protein] + UDP-alpha-D-xylose = 3-O-(beta-D-xylosyl)-L-seryl-[protein] + UDP + H(+) [RHEA:50192]
Other members. Genes: N310_06301 (A0A091MJI5), N310_05033 (A0A091MXF7), N310_04720 (A0A091N8E5)

Pathway: heparan sulfate biosynthesis (glycan metabolism) in Acanthisitta chloris.
